Pathway: Other glycan degradation - Alteromonas sp. Mac2
KEGG pathway alz00511
Organism: Alteromonas sp. Mac2 (Prokaryotes > Bacteria > other Gammaproteobacteria > Alteromonas)
Genes are placed on KEGG's reference pathway by orthology. The organism may not use every step.
Class: Metabolism > Glycan biosynthesis and metabolism

[Genes]
- lacZ (AV940_01505): beta-D-galactosidase [K01190; EC 3.2.1.23]
